Regulon: Tp7g34870 targets
Species: Thellungiella parvula
Database: PlantRegMap
Method: promoter scan with the factor's binding motif, no further support

Genes with the motif in their promoter (253):
Tp1g00360, Tp1g00580, Tp1g01410, Tp1g01440, Tp1g02270, Tp1g02550, Tp1g04130, Tp1g04290, Tp1g04630, Tp1g05040, Tp1g05530, Tp1g05660, Tp1g06380, Tp1g07590, Tp1g07780, Tp1g08270, Tp1g08290, Tp1g08660, Tp1g12980, Tp1g14180, Tp1g14250, Tp1g15400, Tp1g15660, Tp1g16060, Tp1g17440,
Tp1g18130, Tp1g18700, Tp1g19530, Tp1g22950, Tp1g23430, Tp1g24920, Tp1g26120, Tp1g27040, Tp1g28160, Tp1g28350, Tp1g28360, Tp1g29280, Tp1g30310, Tp1g31140, Tp1g33860, Tp1g34440, Tp1g34710, Tp1g36750, Tp1g36880, Tp1g37060, Tp1g37160, Tp1g38210, Tp1g40620, Tp1g41820, Tp2g01020,
Tp2g01430, Tp2g02730, Tp2g05690, Tp2g08830, Tp2g09530, Tp2g10290, Tp2g11680, Tp2g12130, Tp2g12930, Tp2g13200, Tp2g16210, Tp2g16620, Tp2g17520, Tp2g20620, Tp2g20690, Tp2g21350, Tp2g21840, Tp2g21870, Tp2g21940, Tp2g22240, Tp2g23260, Tp2g25280, Tp2g25660, Tp2g27360, Tp2g28030,
Tp2g30310, Tp3g00130, Tp3g00560, Tp3g00820, Tp3g00830, Tp3g00970, Tp3g01740, Tp3g04470, Tp3g04790, Tp3g06310, Tp3g07380, Tp3g07740, Tp3g08610, Tp3g09380, Tp3g09500, Tp3g09510, Tp3g09700, Tp3g10950, Tp3g12060, Tp3g13310, Tp3g13710, Tp3g15120, Tp3g15800, Tp3g16680, Tp3g17450,
Tp3g17670, Tp3g17680, Tp3g23400, Tp3g28110, Tp3g28600, Tp3g29240, Tp3g29330, Tp3g30670, Tp3g30680, Tp3g31380, Tp3g31460, Tp3g31480, Tp3g33200, Tp3g33410, Tp3g34170, Tp4g01040, Tp4g01390, Tp4g01850, Tp4g02550, Tp4g04970, Tp4g06310, Tp4g09050, Tp4g10270, Tp4g12640, Tp4g12760,
Tp4g13700, Tp4g14000, Tp4g16530, Tp4g18490, Tp4g19200, Tp4g21830, Tp4g22030, Tp4g22380, Tp4g23300, Tp4g24110, Tp4g24410, Tp4g25360, Tp4g26240, Tp4g28160, Tp4g28360, Tp4g28960, Tp4g29840, Tp4g29860, Tp4g30020, Tp5g00140, Tp5g00150, Tp5g00290, Tp5g00500, Tp5g00680, Tp5g01180,
Tp5g01630, Tp5g01870, Tp5g01880, Tp5g02720, Tp5g02780, Tp5g02810, Tp5g04090, Tp5g04180, Tp5g04430, Tp5g04780, Tp5g05680, Tp5g06660, Tp5g06770, Tp5g10140, Tp5g11360, Tp5g11370, Tp5g11730, Tp5g13050, Tp5g14050, Tp5g16180, Tp5g17620, Tp5g19670, Tp5g22970, Tp5g25670, Tp5g26530,
Tp5g26570, Tp5g26750, Tp5g26870, Tp5g30430, Tp5g32260, Tp5g33010, Tp5g33930, Tp5g34100, Tp5g34240, Tp5g35230, Tp5g35610, Tp6g01160, Tp6g01500, Tp6g02080, Tp6g02090, Tp6g02100, Tp6g02980, Tp6g03980, Tp6g04440, Tp6g05090, Tp6g05410, Tp6g11240, Tp6g11560, Tp6g11960, Tp6g13350,
Tp6g15400, Tp6g15610, Tp6g20450, Tp6g21520, Tp6g24200, Tp6g25590, Tp6g25660, Tp6g27090, Tp6g29800, Tp6g30420, Tp6g32590, Tp6g32750, Tp6g33390, Tp6g33660, Tp6g33680, Tp6g35640, Tp6g35780, Tp6g36280, Tp6g36900, Tp6g36910, Tp6g37940, Tp6g38580, Tp6g38800, Tp6g40540, Tp6g41010,
Tp6g41160, Tp7g02120, Tp7g02130, Tp7g03970, Tp7g04010, Tp7g05720, Tp7g06870, Tp7g11890, Tp7g13050, Tp7g13140, Tp7g14840, Tp7g15460, Tp7g16360, Tp7g17950, Tp7g18010, Tp7g19170, Tp7g20080, Tp7g23050, Tp7g23500, Tp7g23570, Tp7g24230, Tp7g24970, Tp7g26140, Tp7g28690, Tp7g29320,
Tp7g29810, Tp7g31610, Tp7g35280
